DTTP biosynthesis in Nocardioides lianchengensis

Class: Pyrimidine metabolism. Proteins placed by automatic annotation (unreviewed entries).

Member: thymidylate synthase (EC 2.1.1.45). Genes: thyA (SAMN05421872_112150, A0A1G6YSU9)
  dUMP + (6R)-5,10-methylene-5,6,7,8-tetrahydrofolate = 7,8-dihydrofolate + dTMP [RHEA:12104]
